Aeromonas_bestiarum_S11_bc11_testmultiplegenomes (TheMEMOLab/SalmonMicrobialGenomeAtlas_SMGA): Vitamin B6 metabolism
Organism: Aeromonas bestiarum
14 reactions and 11 genes.

reaction | equation | compartment | EC | gene rule | PMID
E4PD: Erythrose 4-phosphate dehydrogenase | D-Erythrose 4-phosphate + Water + Nicotinamide adenine dinucleotide <=> 4-Phospho-D-erythronate + 2 proton + Nicotinamide adenine dinucleotide - reduced | cytosol | 1.2.1.72 | Aeromonas_bestiarum_S11_bc11__testmultiplegenomes.RAST.CDS.1145 | -
PERD: Erythronate 4-phosphate (4per) dehydrogenase | 4-Phospho-D-erythronate + Nicotinamide adenine dinucleotide <=> proton + Nicotinamide adenine dinucleotide - reduced + 2-Oxo-3-hydroxy-4-phosphobutanoate | cytosol | 1.1.1.290 | Aeromonas_bestiarum_S11_bc11__testmultiplegenomes.RAST.CDS.2062 | -
OHPBAT: O-Phospho-4-hydroxy-L-threonine:2-oxoglutarate aminotransferase | L-glutamate + 2-Oxo-3-hydroxy-4-phosphobutanoate <=> 2-Oxoglutarate + O-Phospho-4-hydroxy-L-threonine | cytosol | 2.6.1.52 | Aeromonas_bestiarum_S11_bc11__testmultiplegenomes.RAST.CDS.2289 | -
4HTHRS: 4-Hydroxy-L-threonine synthase | Water + O-Phospho-4-hydroxy-L-threonine => 4-Hydroxy-L-threonine + hydrogenphosphate | cytosol | 4.2.3, 4.2.3.1 | Aeromonas_bestiarum_S11_bc11__testmultiplegenomes.RAST.CDS.1693 | -
PHTHRDH: NAD-dependent threonine 4-phosphate dehydrogenase | Nicotinamide adenine dinucleotide + O-Phospho-4-hydroxy-L-threonine <=> 2-Amino-3-oxo-4-phosphonooxybutyrate + proton + Nicotinamide adenine dinucleotide - reduced | cytosol | - | Aeromonas_bestiarum_S11_bc11__testmultiplegenomes.RAST.CDS.1313 | -
POTOR: 4-(phosphonooxy)threonine:NAD oxidoreductase | Nicotinamide adenine dinucleotide + O-Phospho-4-hydroxy-L-threonine <=> 3-Amino-2-oxopropyl phosphate + Carbon dioxide + Nicotinamide adenine dinucleotide - reduced | cytosol | - | Aeromonas_bestiarum_S11_bc11__testmultiplegenomes.RAST.CDS.1313 | -
PDX5PSYN: pyridoxine 5-phosphate synthase | 3-Amino-2-oxopropyl phosphate + 1-deoxy-D-xylulose 5-phosphate => 2 Water + proton + Pyridoxine 5-phosphate + hydrogenphosphate | cytosol | - | Aeromonas_bestiarum_S11_bc11__testmultiplegenomes.RAST.CDS.1169 | -
PDX5PO: Pyridoxine 5-Phosphate Oxidase | O2 + Pyridoxine 5-phosphate => Hydrogen peroxide + Pyridoxal 5-phosphate | cytosol | - | Aeromonas_bestiarum_S11_bc11__testmultiplegenomes.RAST.CDS.3424 | -
PYDXPP: Pyridoxal 5-Phosphate Phosphatase | Water + Pyridoxal 5-phosphate => hydrogenphosphate + Pyridoxal | cytosol | 3.1.3.74 | Aeromonas_bestiarum_S11_bc11__testmultiplegenomes.RAST.CDS.2997 or Aeromonas_bestiarum_S11_bc11__testmultiplegenomes.RAST.CDS.450 | -
PYDXK: Pyridoxal Kinase | ATP + Pyridoxal => ADP + proton + Pyridoxal 5-phosphate | cytosol | 2.7.1.35 | Aeromonas_bestiarum_S11_bc11__testmultiplegenomes.RAST.CDS.3667 or Aeromonas_bestiarum_S11_bc11__testmultiplegenomes.RAST.CDS.2709 | -
PDX5PO2: pyridoxine 5-phosphate oxidase (anaerboic | Nicotinamide adenine dinucleotide + Pyridoxine 5-phosphate => proton + Nicotinamide adenine dinucleotide - reduced + Pyridoxal 5-phosphate | cytosol | - | - | -
PYDAMK: Pyridoxamine Kinase | ATP + Pyridoxamine => ADP + proton + Pyridoxamine 5-phosphate | cytosol | 2.7.1.35 | Aeromonas_bestiarum_S11_bc11__testmultiplegenomes.RAST.CDS.3667 or Aeromonas_bestiarum_S11_bc11__testmultiplegenomes.RAST.CDS.2709 | -
PYAM5POr: Pyridoxamine 5-Phosphate Oxidase | Water + O2 + Pyridoxamine 5-phosphate => Hydrogen peroxide + Ammonium + Pyridoxal 5-phosphate | cytosol | - | Aeromonas_bestiarum_S11_bc11__testmultiplegenomes.RAST.CDS.3424 | -
PYDXNK: Pyridoxine Kinase | ATP + Pyridoxine => ADP + proton + Pyridoxine 5-phosphate | cytosol | 2.7.1.35 | Aeromonas_bestiarum_S11_bc11__testmultiplegenomes.RAST.CDS.3667 or Aeromonas_bestiarum_S11_bc11__testmultiplegenomes.RAST.CDS.2709 | -